A KEGG organism pathway
Organism: Brevundimonas mediterranea (Prokaryotes > Bacteria > Alphaproteobacteria > Brevundimonas)
The steps and any description are KEGG's general ones. This genome's genes are matched to them by orthology.

Reaction sequence 1:
Step 1: D-Glyceraldehyde 3-phosphate + Pyruvate <=> 1-Deoxy-D-xylulose 5-phosphate. Pyruvate + D-Glyceraldehyde 3-phosphate <=> 1-Deoxy-D-xylulose 5-phosphate + CO2 (R05636, EC 2.2.1.7). Catalysed by 1-deoxy-D-xylulose-5-phosphate synthase: dxs (GYM46_11945).
Step 2: 1-Deoxy-D-xylulose 5-phosphate => 2-C-Methyl-D-erythritol 4-phosphate. 2-C-Methyl-D-erythritol 4-phosphate + NADP+ <=> 1-Deoxy-D-xylulose 5-phosphate + NADPH + H+ (R05688, EC 1.1.1.267). Catalysed by 1-deoxy-D-xylulose-5-phosphate reductoisomerase: GYM46_14810.
Step 3: 2-C-Methyl-D-erythritol 4-phosphate => 4-(Cytidine 5'-diphospho)-2-C-methyl-D-erythritol. 2-C-Methyl-D-erythritol 4-phosphate + CTP <=> 4-(Cytidine 5'-diphospho)-2-C-methyl-D-erythritol + Diphosphate (R05633, EC 2.7.7.60). Catalysed by 2-C-methyl-D-erythritol 4-phosphate cytidylyltransferase / 2-C-methyl-D-erythritol 2,4-cyclodiphosphate synthase: GYM46_16460.
Step 4: 4-(Cytidine 5'-diphospho)-2-C-methyl-D-erythritol => 2-Phospho-4-(cytidine 5'-diphospho)-2-C-methyl-D-erythritol. 4-(Cytidine 5'-diphospho)-2-C-methyl-D-erythritol + ATP <=> 2-Phospho-4-(cytidine 5'-diphospho)-2-C-methyl-D-erythritol + ADP (R05634, EC 2.7.1.148). Catalysed by 4-diphosphocytidyl-2-C-methyl-D-erythritol kinase: GYM46_12410.
Step 5: 2-Phospho-4-(cytidine 5'-diphospho)-2-C-methyl-D-erythritol => 2-C-Methyl-D-erythritol 2,4-cyclodiphosphate. 2-Phospho-4-(cytidine 5'-diphospho)-2-C-methyl-D-erythritol <=> 2-C-Methyl-D-erythritol 2,4-cyclodiphosphate + CMP (R05637, EC 4.6.1.12). Catalysed by 2-C-methyl-D-erythritol 4-phosphate cytidylyltransferase / 2-C-methyl-D-erythritol 2,4-cyclodiphosphate synthase: GYM46_16460.
Step 6: 2-C-Methyl-D-erythritol 2,4-cyclodiphosphate => 1-Hydroxy-2-methyl-2-butenyl 4-diphosphate. 2-C-Methyl-D-erythritol 2,4-cyclodiphosphate + 2 Reduced ferredoxin <=> 1-Hydroxy-2-methyl-2-butenyl 4-diphosphate + H2O + 2 Oxidized ferredoxin (R08689, EC 1.17.7.1). Catalysed by (E)-4-hydroxy-3-methylbut-2-enyl-diphosphate synthase: ispG (GYM46_06400). Alternatively: 1-Hydroxy-2-methyl-2-butenyl 4-diphosphate + H2O + Oxidized flavodoxin <=> 2-C-Methyl-D-erythritol 2,4-cyclodiphosphate + Reduced flavodoxin (R10859, EC 1.17.7.3). Catalysed by (E)-4-hydroxy-3-methylbut-2-enyl-diphosphate synthase: ispG.
Step 7: 1-Hydroxy-2-methyl-2-butenyl 4-diphosphate => Isopentenyl diphosphate. 1-Hydroxy-2-methyl-2-butenyl 4-diphosphate + 2 Reduced ferredoxin + 2 H+ <=> Isopentenyl diphosphate + 2 Oxidized ferredoxin + H2O (R05884, EC 1.17.7.4). Catalysed by 4-hydroxy-3-methylbut-2-en-1-yl diphosphate reductase: ispH (GYM46_12740).
Step 8: Isopentenyl diphosphate <=> Dimethylallyl diphosphate (R01123, EC 5.3.3.2). Catalysed by isopentenyl-diphosphate Delta-isomerase: GYM46_15825.

Reaction sequence 2 (genes listed for only part of it):
Step 1: Dimethylallyl diphosphate + Isopentenyl diphosphate => Geranyl diphosphate. Dimethylallyl diphosphate + Isopentenyl diphosphate <=> Diphosphate + Geranyl diphosphate (R01658, EC 2.5.1.1). Catalysed by farnesyl diphosphate synthase: GYM46_11940.
Step 2: Geranyl diphosphate + Isopentenyl diphosphate => trans,trans-Farnesyl diphosphate. Geranyl diphosphate + Isopentenyl diphosphate <=> Diphosphate + trans,trans-Farnesyl diphosphate (R02003, EC 2.5.1.10). Catalysed by farnesyl diphosphate synthase: GYM46_11940.
Step 3: trans,trans-Farnesyl diphosphate + Isopentenyl diphosphate => Geranylgeranyl diphosphate. Reaction R02061. No gene is listed for this step.

Further reactions:
Acetyl-CoA <=> Acetoacetyl-CoA. 2 Acetyl-CoA <=> CoA + Acetoacetyl-CoA (R00238, EC 2.3.1.16, 2.3.1.9). Catalysed by acetyl-CoA C-acetyltransferase: GYM46_05695, GYM46_07620, GYM46_09650, GYM46_10895.
trans-Anhydromevalonate 5-phosphate => Isopentenyl phosphate. trans-Anhydromevalonate 5-phosphate <=> Isopentenyl phosphate + CO2 (R12895, EC 4.1.1.126). Catalysed by flavin prenyltransferase: GYM46_13240.
1-Hydroxy-2-methyl-2-butenyl 4-diphosphate => Dimethylallyl diphosphate. Dimethylallyl diphosphate + 2 Oxidized ferredoxin + H2O <=> 1-Hydroxy-2-methyl-2-butenyl 4-diphosphate + 2 Reduced ferredoxin + 2 H+ (R08210, EC 1.17.7.4). Catalysed by 4-hydroxy-3-methylbut-2-en-1-yl diphosphate reductase: ispH.
trans,trans-Farnesyl diphosphate => di-trans,poly-cis-Undecaprenyl diphosphate. trans,trans-Farnesyl diphosphate + 8 Isopentenyl diphosphate <=> di-trans,poly-cis-Undecaprenyl diphosphate + 8 Diphosphate (R06447, EC 2.5.1.31). Catalysed by undecaprenyl diphosphate synthase: uppS (GYM46_14800).
trans,trans-Farnesyl diphosphate => all-trans-Octaprenyl diphosphate. trans,trans-Farnesyl diphosphate + 5 Isopentenyl diphosphate <=> all-trans-Octaprenyl diphosphate + 5 Diphosphate (R09248, EC 2.5.1.90). Catalysed by octaprenyl-diphosphate synthase: GYM46_01780.

Name of this pathway: Terpenoid backbone biosynthesis - Brevundimonas mediterranea
KEGG pathway bmed00900
Class: Metabolism > Metabolism of terpenoids and polyketides

Modules complete in this genome:
C10-C20 isoprenoid biosynthesis, bacteria (M00364)
C5 isoprenoid biosynthesis, non-mevalonate pathway (M00096)
